Organism: Homo sapiens

Components:
1. ORC4 (Origin recognition complex subunit 4, UniProt O43929)
2. SCCPDH (Saccharopine dehydrogenase-like oxidoreductase, UniProt Q8NBX0)
3. DNAJC25 (DnaJ homolog subfamily C member 25, UniProt Q9H1X3)

hu.MAP: huMAP3_01048.1
Evidence: machine learning method evidence used in automatic assertion (ECO:0008004)

Complex: Predicted complex DNAJC25-ORC4-SCCPDH
Complex Portal accession: CPX-21252